One subsystem of EMBL GEMs Vibrio toranzoniae CECT 7225, a genome-scale metabolic model of Vibrio toranzoniae CECT 7225: 3 reactions and 5 genes.
The model file names no subsystems; reactions are grouped by the subsystem or pathway that their identifiers have in BiGG, VMH, KEGG or MetaCyc, so a group may be only a fragment of its pathway.

- D-Glyceraldehyde + H+ + NADPH → Glycerol + NADP+ in the cytosol. Alcohol dehydrogenase  glycerol  NADP (EC 1.1.1.72), encoded by OCU50_RS19780.
- ATP + Dihydroxyacetone → ADP + Dihydroxyacetone phosphate + H+ in the cytosol. Dihydroxyacetone kinase (EC 2.7.1.29), encoded by OCU50_RS20420.
- D-Glyceraldehyde + H2O + NAD+ → (R)-Glycerate + 2 H+ + NADH in the cytosol. D-Glyceraldehyde dehydrogenase (EC 1.2.1.3), encoded by exaC or OCU50_RS14650 or OCU50_RS06610.

Subsystem: Glycerolipid metabolism